# Sulfur metabolism - Nostoc punctiforme
KEGG pathway npu00920
Organism: Nostoc punctiforme (Prokaryotes > Bacteria > Cyanobacteriota > Nostoc)
The steps and any description are KEGG's general ones. This genome's genes are matched to them by orthology.
Class: Metabolism > Energy metabolism

Sulfur is an essential element for life and the metabolism of organic sulfur compounds plays an important role in the global sulfur cycle. Sulfur occurs in various oxidation states ranging from +6 in sulfate to -2 in sulfide (H2S). Sulfate reduction can occur in both an energy consuming assimilatory pathway and an energy producing dissimilatory pathway. The assimilatory pathway, which is found in a wide range of organisms, produces reduced sulfur compounds for the biosynthesis of S-containing amino acids and does not lead to direct excretion of sulfide. In the dissimilatory pathway, which is restricted to obligatory anaerobic bacterial and archaeal lineages, sulfate (or sulfur) is the terminal electron acceptor of the respiratory chain producing large quantities of inorganic sulfide. Both pathways start from the activation of sulfate by reaction with ATP to form adenylyl sulfate (APS). In the assimilatory pathway APS is converted to 3'-phosphoadenylyl sulfate (PAPS) and then reduced to sulfite, and sulfite is further reduced to sulfide by the assimilatory sulfite reductase. In the dissimilatory pathway APS is directly reduced to sulfite, and sulfite is further reduced to sulfide by the dissimilatory sulfite reductase. The capacity for oxidation of sulfur is quite widespread among bacteria and archaea, comprising phototrophs and chemolithoautotrophs. The SOX (sulfur-oxidation) system is a well-known sulfur oxidation pathway and is found in both photosynthetic and non-photosynthetic sulfur-oxidizing bacteria. Green sulfur bacteria and purple sulfur bacteria carry out anoxygenic photosynthesis with reduced sulfur compounds such as sulfide and elemental sulfur, as well as thiosulfate (in some species with the SOX system), as the electron donor for photoautotrophic growth. In some chemolithoautotrophic sulfur oxidizers (such as Thiobacillus denitrificans), it has been suggested that dissimilatory sulfur reduction enzymes operate in the reverse direction, forming a sulfur oxidation pathway from sulfite to APS and then to sulfate.

## Assimilatory sulfate reduction, sulfate => H2S (module M00176, complete in this genome)
1. Sulfate <=> Adenylyl sulfate. ATP + Sulfate <=> Diphosphate + Adenylyl sulfate (R00529, EC 2.7.7.4). Catalysed by sulfate adenylyltransferase: Npun_F5448.
2. Adenylyl sulfate => 3'-Phosphoadenylyl sulfate. ATP + Adenylyl sulfate <=> ADP + 3'-Phosphoadenylyl sulfate (R00509, EC 2.7.1.25). Catalysed by adenylylsulfate kinase: Npun_R4678.
3. 3'-Phosphoadenylyl sulfate => Sulfite. Thioredoxin + 3'-Phosphoadenylyl sulfate <=> Thioredoxin disulfide + Sulfite + Adenosine 3',5'-bisphosphate (R02021, EC 1.8.4.8). Catalysed by phosphoadenosine phosphosulfate reductase: Npun_R5591.
4. Sulfite <=> Hydrogen sulfide. Hydrogen sulfide + 6 Oxidized ferredoxin + 3 H2O <=> Sulfite + 6 Reduced ferredoxin + 6 H+ (R00859, EC 1.8.7.1). Catalysed by sulfite reductase (ferredoxin): Npun_F0818.

## Cysteine biosynthesis, serine => cysteine (module M00021, complete in this genome)
1. L-Serine => O-Acetyl-L-serine. L-Serine + Acetyl-CoA <=> O-Acetyl-L-serine + CoA (R00586, EC 2.3.1.30). Catalysed by serine O-acetyltransferase: Npun_R5406, Npun_R5750, Npun_F0427.
2. O-Acetyl-L-serine + Hydrogen sulfide => L-Cysteine. O-Acetyl-L-serine + Hydrogen sulfide <=> L-Cysteine + Acetate (R00897, EC 2.5.1.47). Catalysed by cysteine synthase: Npun_F5408, Npun_F2809, Npun_R0343, Npun_F6516.

## Further reactions
* Sulfate <=> Adenylyl sulfate. ADP + Sulfate <=> Orthophosphate + Adenylyl sulfate (R00530, EC 2.7.7.5). Catalysed by sulfate adenylyltransferase (ADP) / ATP adenylyltransferase: Npun_F0728.
* 3'-Phosphoadenylyl sulfate => Adenylyl sulfate. 3'-Phosphoadenylyl sulfate + H2O <=> Adenylyl sulfate + Orthophosphate (R00508, EC 3.1.3.7). Catalysed by 3'(2'), 5'-bisphosphate nucleotidase: Npun_F2380.
* Thiosulfate => Sulfite. Thiosulfate + Cyanide ion <=> Sulfite + Thiocyanate (R01931, EC 2.8.1.1). Catalysed by thiosulfate/3-mercaptopyruvate sulfurtransferase: Npun_R5269, Npun_R0904, Npun_F0539.
* L-Homoserine => O-Succinyl-L-homoserine. Succinyl-CoA + L-Homoserine <=> CoA + O-Succinyl-L-homoserine (R01777, EC 2.3.1.46). Catalysed by homoserine O-acetyltransferase/O-succinyltransferase: Npun_R6426.
* Alkanesulfonate => Sulfite. Alkanesulfonate + Reduced FMN + Oxygen <=> Aldehyde + FMN + Sulfite + H2O (R07210, EC 1.14.14.5). Catalysed by FMN reductase: Npun_F0761; alkanesulfonate monooxygenase: Npun_F5882, Npun_R0625, Npun_R1859.
* Dimethyl sulfone => Methanesulfonic acid. Dimethyl sulfone + 2 Reduced FMN + 2 Oxygen <=> Methanesulfonic acid + Formaldehyde + 2 FMN + 2 H2O (R10203, EC 1.14.14.35). Catalysed by dimethylsulfone monooxygenase: Npun_R0645, Npun_F0646.
* Methanesulfonic acid => Sulfite. Methanesulfonic acid + Reduced FMN + Oxygen <=> FMN + Sulfite + H2O + Formaldehyde (R10206, EC 1.14.14.34, 1.14.14.5). Catalysed by FMN reductase: Npun_F0761; alkanesulfonate monooxygenase: Npun_F5882, Npun_R0625, Npun_R1859.

## Other genes on the map
* Npun_F5395: sulfate ABC transporter, periplasmic sulfate-binding protein [K23163]
* Npun_R4761: sulfate ABC transporter, periplasmic sulfate-binding protein [K23163]
* Npun_F5396: sulfate ABC transporter, inner membrane subunit CysT [K02046]
* Npun_F5397: sulfate ABC transporter, inner membrane subunit CysW [K02047]
* Npun_R3718: sulfate ABC transporter, ATPase subunit [K02045; EC 7.3.2.3]
* Npun_R0621: aliphatic sulfonates family ABC transporter, periplsmic ligand-binding protein [K15553]
* Npun_F1216: aliphatic sulfonates family ABC transporter, periplsmic ligand-binding protein [K15553]
* Npun_R5871: aliphatic sulfonates family ABC transporter, periplsmic ligand-binding protein [K15553]
* Npun_R5868: aliphatic sulfonates family ABC transporter, periplsmic ligand-binding protein [K15553]
* Npun_R5869: aliphatic sulfonates family ABC transporter, periplsmic ligand-binding protein [K15553]
* Npun_R0644: transcriptional regulator, LysR family [K15553]
* Npun_F5883: binding-protein-dependent transport systems inner membrane component [K15554]
* Npun_F5884: ABC transporter related [K15555; EC 7.6.2.14]

## Compounds on the reference map, across all species
Acetate; Succinate; 3'-Phosphoadenylyl sulfate; Adenosine 3',5'-bisphosphate; Sulfate; L-Serine; Acetaldehyde; Sulfur; Sulfite; L-Cysteine; L-Homocysteine; Adenylyl sulfate; Taurine; L-Homoserine; Hydrogen sulfide; Thiosulfate; Methanethiol; Dimethyl sulfide; O-Acetyl-L-serine; O-Succinyl-L-homoserine; Trithionate; Tetrathionate; 2-(Methylthio)ethanesulfonate; S,S-Dimethyl-beta-propiothetin; 3-(Methylthio)propanoate; Dimethyl sulfone; Dimethyl sulfoxide; Methanesulfonic acid; Alkanesulfonate; S-Sulfanylglutathione; Polysulfide; 3-(Methylthio)propanoyl-CoA; 3-(Methylthio)acryloyl-CoA; Protein-trisulfide

## Modules complete in this genome
* Cysteine biosynthesis, serine => cysteine (M00021)
* Assimilatory sulfate reduction, sulfate => H2S (M00176)

## Related pathways
* Glycine, serine and threonine metabolism; Cysteine and methionine metabolism; Methane metabolism; Other carbon fixation pathways
